A KEGG organism pathway
Organism: Callithrix jacchus (white-tufted-ear marmoset) (Eukaryotes > Animals > Mammals > Primates)
Derived from the reference map by orthology, which does not show that the pathway is active here.

[Interactions and regulation (reference wiring, genes placed by orthology)]
  TLR1 binds TLR2.
  TLR2 activates RAC1/100895294 [RAC1] and the complex of MYD88 + TOLLIP + TIRAP.
  RAC1/100895294 [RAC1] activates PIK3CB group (PIK3CB, PIK3CD, PIK3CA, PIK3R1, PIK3R2, PIK3R3).
  PIK3CB group indirectly activates AKT2/AKT3/AKT1.
  AKT2/AKT3/AKT1 indirectly activates NFKB1/RELA.
  NFKB1/RELA induces expression of TNF, IL1B, IL6, IL12A/IL12B, CXCL8, CCL5, CCL3L3 and LOC100385441.
  LY96 binds TLR4.
  TLR4 activates MYD88 and TICAM2.
  TICAM2 activates TICAM1.
  TICAM1 activates TRAF3 and the complex of TRAF6 + RIPK1.
  The complex of TRAF6 + RIPK1 activates MAP3K7.
  MAP3K7 activates IKBKB, MAP2K3/MAP2K6 and MAP2K4/MAP2K7 by phosphorylation.
  IKBKB phosphorylates NFKBIA.
  NFKBIA inhibits NFKB1/RELA.
  MAP2K4/MAP2K7 phosphorylates MAPK9/MAPK10/MAPK8.
  MAPK9/MAPK10/MAPK8 phosphorylates FOS/JUN.
  FOS/JUN induces expression of TNF, IL1B, IL6, IL12A/IL12B, CXCL8, CCL5, CCL3L3 and LOC100385441.
  MAP2K3/MAP2K6 phosphorylates MAPK11 group (MAPK11, MAPK12, MAPK14, MAPK13).
  MAPK11 group activates FOS/JUN.
  TRAF3 activates the complex of TBK1 + IKBKE.
  The complex of TBK1 + IKBKE activates IRF7 and IRF3 by phosphorylation.
  IRF7 induces expression of LOC100387372 group (LOC100387372, LOC100390201, LOC100406098, LOC100406466, LOC100414516, LOC103793369, LOC128928158, LOC128932203) and IFNB1.
  IRF3 induces expression of CD40, CD80, CD86, IFNB1, CXCL10, CXCL11 and CXCL9.
  MYD88 activates the complex of IRAK1 + IRAK4 and FADD.
  FADD activates CASP8.
  The complex of IRAK1 + IRAK4 activates TRAF6.
  TRAF6 activates MAP3K7 and IRF5.
  IRF5 induces expression of TNF, IL1B, IL6, IL12A/IL12B, CXCL8, CCL5, CCL3L3, LOC100387372 group and IFNB1.
  IRF5 is linked to LOC100385441 (relation type not given).
  TLR6 binds TLR2.
  CD14 activates TLR4.
  The complex of MYD88 + TIRAP activates TRAF6.
  TAB1 binds TAB2 and MAP3K7.
  The complex of IKBKB + IKBKG activates NFKB1.
  TLR5 activates MYD88.
  RIPK1 inhibits TRAF6.
  MAP3K8 inhibits NFKB1.
  MAP3K8 phosphorylates MAP2K1/MAP2K2.
  MAP2K1/MAP2K2 phosphorylates MAPK1/MAPK3.
  MAPK1/MAPK3 activates FOS/JUN.
  TWF2 activates MYD88.
  MYD88 activates IRAK1.
  TLR3 activates TICAM1.
  TLR7/TLR8 binds MYD88.
  IRAK4 binds TRAF6.
  IRAK4 activates IRAK1 by phosphorylation.
  IRAK1 activates IRF7 by phosphorylation.
  TRAF6 activates IRF7 by phosphorylation.
  SPP1 activates IRF7.
  LOC100387372 group activates IFNAR1/IFNAR2.
  IFNAR1/IFNAR2 activates JAK1 and TYK2.
  TYK2 activates the complex of STAT2 + STAT1.
  The complex of STAT2 + STAT1 induces expression of CXCL10 and CXCL11.
  JAK1 activates the complex of STAT2 + STAT1.
  IFNB1 activates IFNAR1/IFNAR2.
  STAT1 induces expression of CXCL9.

[Genes]
  MAP3K8 (100385107): mitogen-activated protein kinase kinase kinase 8 isoform X2 [K04415; EC 2.7.11.25]
  LOC100385441 (100385441): C-C motif chemokine 4-like isoform X1 [K12964]
  CD40 (100385800): tumor necrosis factor receptor superfamily member 5 precursor [K03160]
  JAK1 (100385835): tyrosine-protein kinase JAK1 isoform X1 [K11217; EC 2.7.10.2]
  MAP2K4 (100386168): dual specificity mitogen-activated protein kinase kinase 4 isoform X2 [K04430; EC 2.7.12.2]
  LOC100387372 (100387372): interferon alpha-5-like [K05414]
  MAP2K1 (100387394): dual specificity mitogen-activated protein kinase kinase 1 isoform X1 [K04368; EC 2.7.12.2]
  TRAF3 (100387401): TNF receptor-associated factor 3 isoform X1 [K03174]
  MAPK9 (100387686): mitogen-activated protein kinase 9 isoform X1 [K04440; EC 2.7.11.24]
  AKT2 (100388080): RAC-beta serine/threonine-protein kinase isoform X1 [K04456; EC 2.7.11.1]
  IFNB1 (100388391): interferon beta [K05415]
  RELA (100388493): transcription factor p65 isoform X1 [K04735]
  CCL5 (100389780): C-C motif chemokine 5 [K12499]
  FOS (100390054): protein c-Fos [K04379]
  MAPK10 (100390109): mitogen-activated protein kinase 10 isoform X7 [K04440; EC 2.7.11.24]
  LOC100390201 (100390201): interferon alpha-5-like [K05414]
  IKBKG (100390258): NF-kappa-B essential modulator isoform X1 [K07210]
  CXCL8 (100390587): interleukin-8 [K10030]
  TLR6 (100390591): toll-like receptor 6 [K10169]
  LBP (100390723): lipopolysaccharide-binding protein isoform X2 [K05399]
  TLR1 (100390958): toll-like receptor 1 [K05398]
  PIK3CB (100391655): phosphatidylinositol 4,5-bisphosphate 3-kinase catalytic subunit beta isoform isoform X2 [K00922; EC 2.7.1.153]
  CD80 (100392260): T-lymphocyte activation antigen CD80 precursor [K05412]
  IKBKE (100392518): inhibitor of nuclear factor kappa-B kinase subunit epsilon isoform X1 [K07211; EC 2.7.11.10]
  PIK3R1 (100392639): phosphatidylinositol 3-kinase regulatory subunit alpha isoform X2 [K02649]
  MAPK8 (100392721): mitogen-activated protein kinase 8 isoform X1 [K04440; EC 2.7.11.24]
  IKBKB (100393096): inhibitor of nuclear factor kappa-B kinase subunit beta isoform X2 [K07209; EC 2.7.11.10]
  STAT2 (100393190): signal transducer and activator of transcription 2 isoform X1 [K11221]
  IL6 (100393440): interleukin-6 precursor [K05405]
  MAP2K2 (100393991): dual specificity mitogen-activated protein kinase kinase 2 [K04369; EC 2.7.12.2]
  CASP8 (100395220): caspase-8 isoform X1 [K04398; EC 3.4.22.61]
  TRAF6 (100395364): TNF receptor-associated factor 6 isoform X2 [K03175; EC 2.3.2.27]
  IL12B (100395403): interleukin-12 subunit beta [K05425]
  IRF5 (100396202): interferon regulatory factor 5 isoform X2 [K09446]
  MAPK11 (100396611): mitogen-activated protein kinase 11 [K04441; EC 2.7.11.24]
  MAPK12 (100396967): mitogen-activated protein kinase 12 [K04441; EC 2.7.11.24]
  MAP2K6 (100397389): dual specificity mitogen-activated protein kinase kinase 6 isoform X3 [K04433; EC 2.7.12.2]
  TNF (100397484): tumor necrosis factor [K03156]
  TLR7 (100398462): toll-like receptor 7 [K05404]
  MAP2K3 (100398593): dual specificity mitogen-activated protein kinase kinase 3 isoform X2 [K04432; EC 2.7.12.2]
  TLR8 (100398832): toll-like receptor 8 [K10170]
  PIK3CD (100398849): phosphatidylinositol 4,5-bisphosphate 3-kinase catalytic subunit delta isoform isoform X1 [K00922; EC 2.7.1.153]
  TAB1 (100398947): TGF-beta-activated kinase 1 and MAP3K7-binding protein 1 [K04403]
  TLR4 (100399012): toll-like receptor 4 isoform X1 [K10160]
  AKT3 (100399039): RAC-gamma serine/threonine-protein kinase isoform X6 [K04456; EC 2.7.11.1]
  TBK1 (100399701): serine/threonine-protein kinase TBK1 isoform X6 [K05410; EC 2.7.11.10]
  TOLLIP (100399957): toll-interacting protein isoform X4 [K05402]
  JUN (100400411): transcription factor Jun [K04448]
  MAPK1 (100400700): mitogen-activated protein kinase 1 [K04371; EC 2.7.11.24]
  STAT1 (100401630): signal transducer and activator of transcription 1-alpha/beta [K11220]
  NFKBIA (100402266): NF-kappa-B inhibitor alpha [K04734]
  IRAK4 (100402978): interleukin-1 receptor-associated kinase 4 isoform X3 [K04733; EC 2.7.11.1]
  MAP3K7 (100403175): mitogen-activated protein kinase kinase kinase 7 isoform X1 [K04427; EC 2.7.11.25]
  PIK3CA (100403494): phosphatidylinositol 4,5-bisphosphate 3-kinase catalytic subunit alpha isoform [K00922; EC 2.7.1.153]
  RAC1 (100404109): ras-related C3 botulinum toxin substrate 1 isoform X1 [K04392]
  MAPK14 (100404377): mitogen-activated protein kinase 14 isoform X2 [K04441; EC 2.7.11.24]
  AKT1 (100404447): RAC-alpha serine/threonine-protein kinase isoform X1 [K04456; EC 2.7.11.1]
  TLR2 (100404611): toll-like receptor 2 [K10159]
  MAPK3 (100404815): mitogen-activated protein kinase 3 [K04371; EC 2.7.11.24]
  IRF7 (100405036): interferon regulatory factor 7 isoform X1 [K09447]
  MAPK13 (100405093): mitogen-activated protein kinase 13 isoform X1 [K04441; EC 2.7.11.24]
  TICAM1 (100405343): TIR domain-containing adapter molecule 1 [K05842]
  TYK2 (100405583): non-receptor tyrosine-protein kinase TYK2 isoform X1 [K11219; EC 2.7.10.2]
  LY96 (100405930): lymphocyte antigen 96 isoform X1 [K05400]
  LOC100406098 (100406098): interferon alpha-5-like [K05414]
  LOC100406466 (100406466): interferon alpha-14 [K05414]
  IL12A (100406669): interleukin-12 subunit alpha [K05406]
  PIK3R2 (100406689): phosphatidylinositol 3-kinase regulatory subunit beta [K02649]
  IL1B (100406769): interleukin-1 beta isoform X1 [K04519]
  CD86 (100407388): T-lymphocyte activation antigen CD86 [K05413]
  TLR5 (100407519): toll-like receptor 5 isoform X1 [K10168]
  TICAM2 (100409449): TIR domain-containing adapter molecule 2 [K05409]
  TLR3 (100409573): toll-like receptor 3 isoform X2 [K05401]
  TIRAP (100409771): toll/interleukin-1 receptor domain-containing adapter protein isoform X1 [K05403]
  CTSK (100410169): cathepsin K [K01371; EC 3.4.22.38]
  IFNAR1 (100410306): interferon alpha/beta receptor 1 isoform X1 [K05130]
  FADD (100410616): FAS-associated death domain protein [K02373]
  TWF2 (100411708): toll-like receptor 9 isoform X2 [K10161]
  CXCL11 (100411857): C-X-C motif chemokine 11 [K12672]
  SPP1 (100412217): osteopontin [K06250]
  CXCL9 (100412218): C-X-C motif chemokine 9 [K05416]
  MAP2K7 (100412930): dual specificity mitogen-activated protein kinase kinase 7 isoform X1 [K04431; EC 2.7.12.2]
  MYD88 (100413151): myeloid differentiation primary response protein MyD88 isoform X1 [K04729]
  TAB2 (100414129): TGF-beta-activated kinase 1 and MAP3K7-binding protein 2 isoform X1 [K04404]
  IRF3 (100414132): interferon regulatory factor 3 isoform X4 [K05411]
  IRAK1 (100414273): interleukin-1 receptor-associated kinase 1 isoform X1 [K04730; EC 2.7.11.1]
  LOC100414516 (100414516): interferon alpha-1/13-like [K05414]
  PIK3R3 (100414659): phosphatidylinositol 3-kinase regulatory subunit gamma isoform X2 [K02649]
  CCL3L3 (100415219): C-C motif chemokine 3-like 1 [K05408]
  NFKB1 (100415321): nuclear factor NF-kappa-B p105 subunit isoform X1 [K02580]
  RIPK1 (100415562): receptor-interacting serine/threonine-protein kinase 1 isoform X1 [K02861; EC 2.7.11.1]
  CXCL10 (100894965): C-X-C motif chemokine 10 [K12671]
  100895294: LOW QUALITY PROTEIN: ras-related C3 botulinum toxin substrate 1-like [K04392]
  CD14 (100895453): monocyte differentiation antigen CD14 [K04391]
  LOC103793369 (103793369): interferon alpha-5-like [K05414]
  IFNAR2 (128928024): interferon alpha/beta receptor 2 isoform X2 [K05131]
  LOC128928158 (128928158): interferon alpha-14-like [K05414]
  TOLLIP (128930881): toll-interacting protein [K05402]
  LOC128932203 (128932203): interferon alpha-5-like [K05414]

Name of this pathway: Toll-like receptor signaling pathway - Callithrix jacchus (white-tufted-ear marmoset)
KEGG pathway cjc04620
Class: Organismal Systems > Immune system

Specific families of pattern recognition receptors are responsible for detecting microbial pathogens and generating innate immune responses. Toll-like receptors (TLRs) are membrane-bound receptors identified as homologs of Toll in Drosophila. Mammalian TLRs are expressed on innate immune cells, such as macrophages and dendritic cells, and respond to the membrane components of Gram-positive or Gram-negative bacteria. Pathogen recognition by TLRs provokes rapid activation of innate immunity by inducing production of proinflammatory cytokines and upregulation of costimulatory molecules. TLR signaling pathways are separated into two groups: a MyD88-dependent pathway that leads to the production of proinflammatory cytokines with quick activation of NF-{kappa}B and MAPK, and a MyD88-independent pathway associated with the induction of IFN-beta and IFN-inducible genes, and maturation of dendritic cells with slow activation of NF-{kappa}B and MAPK.

[Related pathways]
  MAPK signaling pathway; Cytokine-cytokine receptor interaction; NF-kappa B signaling pathway; Ubiquitin mediated proteolysis; PI3K-Akt signaling pathway; Apoptosis; Complement and coagulation cascades; JAK-STAT signaling pathway
